Organism: Davidia involucrata
Source: MapMan bin assignment (PLAZA 5.0)

Genes assigned to this bin (2):
- Dinv13041
- Dinv44744

MapMan bin: Secondary metabolism > phenolics > flavonoid biosynthesis > polyketide/acetate pathway > acetyl-CoA carboxylase (ACC)
Identifier: 9.2.2.1.4
Parent bin: Secondary metabolism > phenolics > flavonoid biosynthesis > polyketide/acetate pathway
